Organism: Helianthus annuus
Source: MapMan bin assignment (PLAZA 5.0)

Genes assigned to this bin (15):
HanXRQChr07g0197301, HanXRQChr05g0134971, HanXRQChr14g0440971, HanXRQChr02g0048091, HanXRQChr04g0125491, HanXRQChr10g0292841, HanXRQChr05g0148921, HanXRQChr15g0486401, HanXRQChr01g0026291, HanXRQChr17g0533731, HanXRQChr05g0153521, HanXRQChr09g0246441, HanXRQChr15g0469161, HanXRQChr06g0178011, HanXRQChr02g0048781

MapMan bin: Protein homeostasis > proteolysis > serine-type peptidase activities > S54-class protease (RBL))
Identifier: 19.4.2.6
Parent bin: Protein homeostasis > proteolysis > serine-type peptidase activities
